Lipopolysaccharide biosynthesis - Crocosphaera subtropica
KEGG pathway cyt00540
Organism: Crocosphaera subtropica (Prokaryotes > Bacteria > Cyanobacteriota > Crocosphaera)
Derived from the reference map by orthology, which does not show that the pathway is active here.
Class: Metabolism > Glycan biosynthesis and metabolism

Lipopolysaccharide (LPS) is the major component of the outer membrane of Gram-negative bacteria consisting of three domains: a hydrophobic anchor called lipid A, a non-repeating core oligosaccharide (OS) and a repetitive glycan polymer called O-antigen or O-polysaccharide (O-PS). The enzymes for the biosynthesis of lipid A are well conserved among Gram-negative bacterial species. The core OS connecting lipid A with O-antigen is divided into inner and outer parts. Five core types, K-12 and R1-R4, are identified in Escherichia coli, with the common inner part composed of Kdo (ketodeoxyoctulosonic acid) and Hep (heptose) residues and the outer part made of various sugar residues. O-antigen is the most variable part used for serotyping of pathogenic Escherichia coli, where about 170 types are known. All three domains are involved in toxicity, pathogenicity, antimicrobial resistance and other activities.

## Reactions
UDP-N-acetyl-alpha-D-glucosamine => UDP-3-O-(3-hydroxytetradecanoyl)-N-acetylglucosamine. (3R)-3-Hydroxytetradecanoyl-[acyl-carrier protein] + UDP-N-acetyl-alpha-D-glucosamine <=> Acyl-carrier protein + UDP-3-O-(3-hydroxytetradecanoyl)-N-acetylglucosamine (R04567, EC 2.3.1.129). Catalysed by UDP-N-acetylglucosamine acyltransferase: lpxA (cce_1828).
UDP-3-O-(3-hydroxytetradecanoyl)-N-acetylglucosamine => UDP-3-O-(3-hydroxytetradecanoyl)-D-glucosamine. UDP-3-O-(3-hydroxytetradecanoyl)-N-acetylglucosamine + H2O <=> UDP-3-O-(3-hydroxytetradecanoyl)-D-glucosamine + Acetate (R04587, EC 3.5.1.108). Catalysed by UDP-3-O-[3-hydroxymyristoyl] N-acetylglucosamine deacetylase: lpxC (cce_2378).
UDP-3-O-(3-hydroxytetradecanoyl)-D-glucosamine => UDP-2,3-bis(3-hydroxytetradecanoyl)glucosamine. UDP-3-O-(3-hydroxytetradecanoyl)-D-glucosamine + (3R)-3-Hydroxytetradecanoyl-[acyl-carrier protein] <=> UDP-2,3-bis(3-hydroxytetradecanoyl)glucosamine + Acyl-carrier protein (R04550, EC 2.3.1.191). Catalysed by UDP-3-O-[3-hydroxymyristoyl] glucosamine N-acyltransferase: lpxD (cce_2207).
UDP-2,3-bis(3-hydroxytetradecanoyl)glucosamine + Lipid X => Lipid A disaccharide. UDP-2,3-bis(3-hydroxytetradecanoyl)glucosamine + Lipid X <=> UDP + Lipid A disaccharide (R04606, EC 2.4.1.182). Catalysed by lipid-A-disaccharide synthase: lpxB2 (cce_1829), lpxB1 (cce_1830).
